External stimuli response > symbiont > symbiosis signalling pathway > CCaMK-IPD3 kinase complex > component CCaMK
Amborella trichopoda, MapMan bin assignment (PLAZA 5.0)

Identifier: 26.10.1.5.1
Parent bin: External stimuli response > symbiont > symbiosis signalling pathway > CCaMK-IPD3 kinase complex

Genes assigned to this bin (1):
- ATR0307G069
